Organism: Clostridium muellerianum. Proteins placed by automatic annotation (unreviewed entries).

Sub-pathway: CO(2) and NH(3) from carbamoyl phosphate
Step 1 of 1: carbamate kinase (EC 2.7.2.2). Genes: arcC (HBE96_01305, A0A7Y0EDG7), arcC (HBE96_04275, A0A7Y0EF28)
  hydrogencarbonate + NH4(+) + ATP = carbamoyl phosphate + ADP + H2O + H(+) [RHEA:10152]

Pathway: carbamoyl phosphate degradation (metabolic intermediate metabolism) in Clostridium muellerianum.
